One subsystem of Gut microbiome atlas model msp_1032, a genome-scale metabolic model of unclassified Clostridiales 6 (metagenomic species pangenome msp_1032): 4 reactions.
The model file names no subsystems; reactions are grouped by the subsystem or pathway that their identifiers have in BiGG, VMH, KEGG or MetaCyc, so a group may be only a fragment of its pathway.

reaction | equation | compartment | EC | gene rule | PMID
anthranilyl-CoA,NADH:oxygen oxidoreductase (de-aromatizing) | 2 NADH + O2 + 2 H+ + Anthranilyl-CoA => H2O + 2 NAD + 2-Amino-5-oxo-cyclohex-1-enecarboxy-CoA | cytosol | 1.14.13.40 | - | -
anthranilyl-CoA,NADH:oxygen oxidoreductase (de-aromatizing) | 2 NADPH + O2 + 2 H+ + Anthranilyl-CoA => H2O + 2 NADP + 2-Amino-5-oxo-cyclohex-1-enecarboxy-CoA | cytosol | 1.14.13.40 | - | -
Acylamide aminohydrolase | H2O + Benzamide => NH3 + Benzoate | cytosol | 3.5.1.4 | - | -
3-hydroxy-5-oxohexanoyl-CoA:acetate CoA-transferase | Acetyl-CoA + 3-Hydroxy-5-oxohexanoate <=> Acetate + 3-Hydroxy-5-oxohexanoyl-CoA | cytosol | 2.8.3.8 | - | -

Subsystem: Aminobenzoate degradation